Organism: Sporomusa ovata. Proteins placed by automatic annotation (unreviewed entries).

Sub-pathway: L-serine from 3-phospho-D-glycerate
Step 1 of 3: phosphoglycerate dehydrogenase (EC 1.1.1.95); 2-oxoglutarate reductase (EC 1.1.1.399). Genes: SpAn4DRAFT_3331 (A0A0U1KZM3)
  (2R)-3-phosphoglycerate + NAD(+) = 3-phosphooxypyruvate + NADH + H(+) [RHEA:12641]
  (R)-2-hydroxyglutarate + NAD(+) = 2-oxoglutarate + NADH + H(+) [RHEA:49612]
Step 2 of 3: phosphoserine transaminase (EC 2.6.1.52). Genes: serC (SpAn4DRAFT_2277, A0A0U1L0G6)
  O-phospho-L-serine + 2-oxoglutarate = 3-phosphooxypyruvate + L-glutamate [RHEA:14329]
  4-(phosphooxy)-L-threonine + 2-oxoglutarate = (R)-3-hydroxy-2-oxo-4-phosphooxybutanoate + L-glutamate [RHEA:16573]

Pathway: L-serine biosynthesis (amino-acid biosynthesis) in Sporomusa ovata.
